Butanoate metabolism in Desulfovirgula thermocuniculi DSM 16036
Subsystem of EMBL GEMs Desulfovirgula thermocuniculi DSM 16036, a genome-scale metabolic model of Desulfovirgula thermocuniculi DSM 16036. It holds 4 reactions and 4 genes.
The model file names no subsystems; reactions are grouped by the subsystem or pathway that their identifiers have in BiGG, VMH, KEGG or MetaCyc, so a group may be only a fragment of its pathway.

1. 4-hydroxybutanoyl-CoA dehydratase (4HBCOAH)
   4-Hydroxybutanoyl-CoA => H2O + Vinylacetyl-CoA  (cytosol)
   Genes: WP_027718192.1

2. Butyrate kinase (BUTKr), EC 2.7.2.7
   ATP + Butyrate (n-C4:0) => ADP + Butanoyl phosphate  (cytosol)
   Genes: WP_027717512.1

3. Phosphate butyryltransferase (PBUTT), EC 2.3.1.19
   Butanoyl-CoA + Phosphate <=> Coenzyme A + Butanoyl phosphate  (cytosol)
   Genes: WP_027717513.1

4. HCO3 equilibration reaction (HCO3E), EC 4.2.1.1
   CO2 + H2O <=> H+ + Bicarbonate  (cytosol)
   Genes: WP_027719005.1 (can also be spontaneous)